Organism: Ulvibacter antarcticus. Proteins placed by automatic annotation (unreviewed entries).

Member: starch synthase (EC 2.4.1.21). Genes: glgA (BXY75_3192, A0A3L9YA91)
  [(1->4)-alpha-D-glucosyl](n) + ADP-alpha-D-glucose = [(1->4)-alpha-D-glucosyl](n+1) + ADP + H(+) [RHEA:18189]
Other members. Genes: glgB (BXY75_3190, A0A3L9YS20)

Pathway: glycogen biosynthesis (glycan biosynthesis) in Ulvibacter antarcticus.
